Clusters of the STRING functional association network
Organism: Glycine max
Each line gives the genes, then the name.

A0A0R0EG63, A0A0R0HPS7, A0A0R0I686, A0A0R0IBM5, A0A0R0ILL1, A0A0R0JPJ6, A0A0R0KI13, A0A0R0KS97, A0A0R0L8T8, A0A0R0LF93, A0A0R0LHG8, A0A368UHM0, I1JV49_SOYBN, I1KPY8_SOYBN, I1KW28_SOYBN, I1LLR0_SOYBN, I1LQH9_SOYBN, I1LTS9_SOYBN, I1M525_SOYBN, I1M5F2_SOYBN, I1M5Y5_SOYBN, I1MI67_SOYBN, I1N4Q1_SOYBN, K7KDY2_SOYBN, K7KJP3_SOYBN, K7KU64_SOYBN, K7LPJ4_SOYBN, K7LRR3_SOYBN, K7LRR4_SOYBN, K7LS84_SOYBN, K7LXN8_SOYBN, K7M626_SOYBN, K7MRA3_SOYBN, K7MTG5_SOYBN, K7MV10_SOYBN -> Mostly uncharacterized, incl. AGC-kinase, C-terminal, and Serine/threonine-protein kinase-like protein CCR3/CCR4
A0A0R0HPS7, A0A0R0I686, A0A0R0IBM5, A0A0R0ILL1, A0A0R0JPJ6, A0A0R0KI13, A0A0R0KS97, A0A368UHM0, I1KW28_SOYBN, I1LLR0_SOYBN, I1LTS9_SOYBN, I1MI67_SOYBN, I1N4Q1_SOYBN, K7LRR3_SOYBN, K7LRR4_SOYBN, K7LXN8_SOYBN, K7M626_SOYBN, K7MTG5_SOYBN, K7MV10_SOYBN -> Mixed, incl. Serine/threonine-protein kinase-like protein CCR3/CCR4, and Receptor-like protein kinase ANXUR1-like
A0A0R0HPS7, A0A0R0I686, A0A0R0KI13, A0A0R0KS97, A0A368UHM0, I1KW28_SOYBN, I1N4Q1_SOYBN, K7LRR4_SOYBN, K7M626_SOYBN, K7MTG5_SOYBN, K7MV10_SOYBN -> Mixed, incl. Serine/threonine-protein kinase-like protein CCR3/CCR4, and Receptor-like protein kinase ANXUR1-like
A0A0R0I686, A0A0R0KI13, A0A368UHM0, K7LRR4_SOYBN, K7M626_SOYBN, K7MTG5_SOYBN -> Mixed, incl. Serine/threonine-protein kinase-like protein CCR3/CCR4, and Peptidyl-threonine modification
A0A0R0IBM5, A0A0R0ILL1, A0A0R0JPJ6, I1LLR0_SOYBN, I1LTS9_SOYBN, I1MI67_SOYBN, K7LRR3_SOYBN -> Mixed, incl. Serine/threonine-protein kinase-like protein CCR3/CCR4, and Lysin motif
A0A0R0EG63, A0A0R0L8T8, A0A0R0LF93, A0A0R0LHG8, I1JV49_SOYBN, I1KPY8_SOYBN, I1LQH9_SOYBN, I1M525_SOYBN, I1M5F2_SOYBN, I1M5Y5_SOYBN, K7KDY2_SOYBN, K7KJP3_SOYBN, K7KU64_SOYBN, K7LPJ4_SOYBN, K7LS84_SOYBN, K7MRA3_SOYBN -> Mostly uncharacterized, incl. AGC-kinase, C-terminal, and LEAF RUST 10 DISEASE-RESISTANCE LOCUS RECEPTOR-LIKE PROTEIN KINASE-like 1.1/1.2/1.3/1.4/1.5
A0A0R0EG63, A0A0R0L8T8, I1JV49_SOYBN, I1LQH9_SOYBN, I1M525_SOYBN, I1M5Y5_SOYBN, K7KDY2_SOYBN, K7KJP3_SOYBN -> Mixed, incl. AGC-kinase, C-terminal, and LEAF RUST 10 DISEASE-RESISTANCE LOCUS RECEPTOR-LIKE PROTEIN KINASE-like 1.1/1.2/1.3/1.4/1.5
A0A0R0GBL0, I1KZ05_SOYBN, I1MM68_SOYBN, K7KDW9_SOYBN, K7LAT7_SOYBN -> AGC-kinase, C-terminal, and Legume lectin, alpha chain, conserved site
LOC100818310, A0A0R0FW78, A0A0R0I2Y3, A0A0R0JYF2, K7MV06_SOYBN -> Mixed, incl. Receptor-like kinase WAK-like, and Receptor-like protein kinase ANXUR1-like
A0A0R0JWS8, A0A0R0KLX1, A0A0R0KP96, I1JCT5_SOYBN, I1JIK3_SOYBN, I1JPL9_SOYBN, I1KU78_SOYBN, I1NA89_SOYBN, K7KE92_SOYBN, GMNFR1B, K7N0M4_SOYBN -> Mixed, incl. Response to chitin, and Response to symbiotic bacterium
A0A0R0JWS8, I1JCT5_SOYBN, I1JIK3_SOYBN, I1KU78_SOYBN, GMNFR1B, K7N0M4_SOYBN -> Mixed, incl. Response to chitin, and Response to symbiotic bacterium
LOC100782913, A0A0R0K8J1, I1J801_SOYBN, I1K5X5_SOYBN, I1MLU1_SOYBN, I1N5J7_SOYBN, K7KYN6_SOYBN, K7L727_SOYBN, K7ME32_SOYBN, K7MWU9_SOYBN -> Mixed, incl. Blue light signaling pathway, and Peptidyl-threonine modification
LOC100782913, A0A0R0K8J1, I1J801_SOYBN, K7L727_SOYBN, K7ME32_SOYBN -> Blue light signaling pathway, and Peptidyl-threonine modification
I1JAC4_SOYBN, I1JW56_SOYBN, I1K1E4_SOYBN, I1M9E8_SOYBN, I1MUB6_SOYBN, I1MWY9_SOYBN -> Cotyledon development, and Long-chain fatty acid-CoA ligase activity
I1KRT2_SOYBN, I1KT67_SOYBN, I1LCC2_SOYBN, I1N5S8_SOYBN, K7K5J0_SOYBN -> Pre-rRNA-processing protein TSR2, and BCP1 family
A0A0R0G3W4, LOC100783179, A0A368UIH9, C6TEB0_SOYBN, I1JPA6_SOYBN, I1K5D0_SOYBN, I1KJ44_SOYBN, I1KQJ4_SOYBN, I1KZC7_SOYBN, I1L468_SOYBN, I1NIU9_SOYBN, K7KUT3_SOYBN, K7LHC9_SOYBN, K7LUH0_SOYBN -> Ethylene-responsive protein kinase Le-CTR1, and Hsp90 protein binding
C6TEB0_SOYBN, I1JPA6_SOYBN, I1KJ44_SOYBN, I1KQJ4_SOYBN, I1L468_SOYBN, K7LHC9_SOYBN -> Ethylene-responsive protein kinase Le-CTR1, and Primary meristem tissue development
A0A0R0I1Q4, LOC100796789, LOC100793237, C6T0R1_SOYBN, C6T3Q1_SOYBN, C6T5U1_SOYBN, C6TAS7_SOYBN, I1J5U2_SOYBN, I1JKC5_SOYBN, I1K720_SOYBN, I1KHG8_SOYBN, I1KMF4_SOYBN, I1LI08_SOYBN, I1MK53_SOYBN, I1MKF1_SOYBN, I1MN71_SOYBN, K7K488_SOYBN, K7KZR6_SOYBN -> Mixed, incl. Extrinsic component of plasma membrane, and Leaf vascular tissue pattern formation
LOC100796789, LOC100793237, C6T0R1_SOYBN, C6T5U1_SOYBN, C6TAS7_SOYBN, I1J5U2_SOYBN, I1JKC5_SOYBN, I1KHG8_SOYBN, I1KMF4_SOYBN, I1MK53_SOYBN, I1MKF1_SOYBN -> Extrinsic component of plasma membrane, and Leaf vascular tissue pattern formation
LOC100796789, LOC100793237, C6T0R1_SOYBN, C6T5U1_SOYBN, I1KHG8_SOYBN, I1KMF4_SOYBN -> Extrinsic component of plasma membrane, and Leaf vascular tissue pattern formation
LOC100806635, LOC100803177, LOC100800161, A0A0R0JN35, A0A368UJ94, C6TIU9_SOYBN, I1JXB8_SOYBN, I1JY02_SOYBN, I1K512_SOYBN, I1KC97_SOYBN, I1KCB5_SOYBN, I1L397_SOYBN, I1LNF5_SOYBN, I1M016_SOYBN, I1MPZ2_SOYBN, I1N6V2_SOYBN, K7KAB1_SOYBN, K7KQT4_SOYBN, K7KV85_SOYBN, K7LU62_SOYBN, K7M2Q0_SOYBN, K7MX57_SOYBN, K7MY19_SOYBN -> Copine, C-terminal, and Protein phosphatase inhibitor 2 (IPP-2)
LOC100806635, C6TIU9_SOYBN, I1JXB8_SOYBN, I1JY02_SOYBN, I1K512_SOYBN, I1KC97_SOYBN, I1KCB5_SOYBN, I1L397_SOYBN, I1M016_SOYBN, I1MPZ2_SOYBN, K7KAB1_SOYBN, K7KV85_SOYBN, K7MY19_SOYBN -> Copine, C-terminal, and Protein phosphatase inhibitor 2 (IPP-2)
LOC100806635, C6TIU9_SOYBN, I1JXB8_SOYBN, I1KC97_SOYBN, I1KCB5_SOYBN, I1L397_SOYBN, I1M016_SOYBN, I1MPZ2_SOYBN -> Mixed, incl. Protein phosphatase inhibitor 2 (IPP-2), and Copine, C-terminal
LOC100800161, A0A0R0JN35, I1LNF5_SOYBN, I1N6V2_SOYBN, K7LU62_SOYBN, K7M2Q0_SOYBN, K7MX57_SOYBN -> E3 ubiquitin-protein ligase RGLG1/2, RING finger, and Positive regulation of cellular response to heat
LOC106797238, A0A0R0KF72, TIP4-1, HSP22.5, I1JA71_SOYBN, I1JCK7_SOYBN, I1JEU3_SOYBN, I1JWL7_SOYBN, I1JWV8_SOYBN, I1JY19_SOYBN, WRKY21, I1JYT9_SOYBN, I1JZA5_SOYBN, I1K020_SOYBN, I1K2V1_SOYBN, I1K7H3_SOYBN, I1K7H4_SOYBN, I1KA48_SOYBN, I1KAP5_SOYBN, I1KUD4_SOYBN, I1L3L3_SOYBN, GMAMT1.5, I1LDB0_SOYBN, I1LHX5_SOYBN, I1LNF9_SOYBN, I1LTU6_SOYBN, I1MAM7_SOYBN, I1MN91_SOYBN, GMAMT2.2, I1NH68_SOYBN, K7K4B2_SOYBN, K7K8C3_SOYBN, K7L5D9_SOYBN, K7LBN1_SOYBN, K7LE49_SOYBN, K7LNX4_SOYBN, K7M6Z6_SOYBN, K7M7G9_SOYBN, K7M8I8_SOYBN, K7MEV1_SOYBN, K7MPD3_SOYBN -> Mostly uncharacterized, incl. MAP kinase kinase kinase activity, and Ammonia transport
LOC106797238, A0A0R0KF72, I1JCK7_SOYBN, I1JY19_SOYBN, WRKY21, I1JYT9_SOYBN, I1JZA5_SOYBN, I1K020_SOYBN, I1K2V1_SOYBN, I1K7H3_SOYBN, I1K7H4_SOYBN, I1KA48_SOYBN, I1KAP5_SOYBN, I1L3L3_SOYBN, I1LDB0_SOYBN, I1LHX5_SOYBN, I1LNF9_SOYBN, I1LTU6_SOYBN, I1MAM7_SOYBN, I1MN91_SOYBN, I1NH68_SOYBN, K7K4B2_SOYBN, K7LBN1_SOYBN, K7LE49_SOYBN, K7LNX4_SOYBN, K7M7G9_SOYBN, K7M8I8_SOYBN, K7MEV1_SOYBN, K7MPD3_SOYBN -> Mixed, incl. MAP kinase kinase kinase activity, and Coilin
LOC106797238, I1JCK7_SOYBN, I1JY19_SOYBN, WRKY21, I1JYT9_SOYBN, I1JZA5_SOYBN, I1K020_SOYBN, I1K2V1_SOYBN, I1KA48_SOYBN, I1KAP5_SOYBN, I1LTU6_SOYBN, I1MAM7_SOYBN, I1MN91_SOYBN, K7LBN1_SOYBN, K7LE49_SOYBN, K7M7G9_SOYBN, K7MEV1_SOYBN -> Mixed, incl. MAP kinase kinase kinase activity, and cGMP binding
LOC106797238, I1JCK7_SOYBN, I1JYT9_SOYBN, I1JZA5_SOYBN, I1KAP5_SOYBN, I1LTU6_SOYBN, I1MAM7_SOYBN, I1MN91_SOYBN, K7LBN1_SOYBN, K7LE49_SOYBN, K7M7G9_SOYBN, K7MEV1_SOYBN -> Mixed, incl. cGMP binding, and Zinc finger, A20-type
LOC106797238, I1JZA5_SOYBN, K7LBN1_SOYBN, K7LE49_SOYBN, K7M7G9_SOYBN, K7MEV1_SOYBN -> Mixed, incl. MAP kinase kinase kinase activity, and Zinc finger, A20-type
LOC100813973, A0A0R0ETC4, A0A0R0FNS5, A0A0R0FWE9, LOC100791489, LOC100818598, A0A0R0JJ65, C6T4K8_SOYBN, I1JIW0_SOYBN, I1JX12_SOYBN, I1K1J8_SOYBN, I1KMY1_SOYBN, I1KWK6_SOYBN, I1KZ96_SOYBN, I1LV41_SOYBN, I1M760_SOYBN, I1MCY4_SOYBN, I1ML79_SOYBN, I1MRJ1_SOYBN, I1MXK4_SOYBN, I1N4S1_SOYBN, K7KMW2_SOYBN, K7L1V4_SOYBN, K7M9T0_SOYBN, K7MGH1_SOYBN, K7MV68_SOYBN -> Mixed, incl. Rix1 complex, and Cleavage in ITS2 between 5.8S rRNA and LSU-rRNA of tricistronic rRNA transcript (SSU-rRNA, 5.8S rRNA, LSU-rRNA)
I1K7H3_SOYBN, I1K7H4_SOYBN, I1LDB0_SOYBN, I1LHX5_SOYBN, I1LNF9_SOYBN, I1NH68_SOYBN, K7K4B2_SOYBN, K7LNX4_SOYBN, K7M8I8_SOYBN, K7MPD3_SOYBN -> Mixed, incl. Coilin, and Galactose binding lectin domain
I1LDB0_SOYBN, I1LHX5_SOYBN, I1LNF9_SOYBN, I1NH68_SOYBN, K7M8I8_SOYBN -> Mixed, incl. Coilin, and Galactose binding lectin domain
TIP4-1, HSP22.5, I1JA71_SOYBN, I1JEU3_SOYBN, I1JWL7_SOYBN, I1JWV8_SOYBN, I1KUD4_SOYBN, GMAMT1.5, GMAMT2.2, K7K8C3_SOYBN, K7L5D9_SOYBN, K7M6Z6_SOYBN -> Mixed, incl. Ammonia transport, and Putative pre-16S rRNA nuclease
HSP22.5, I1JA71_SOYBN, I1JWL7_SOYBN, GMAMT1.5, K7K8C3_SOYBN -> Ammonia transport, and Putative pre-16S rRNA nuclease
A0A0R0ETC4, A0A0R0FNS5, LOC100791489, LOC100818598, A0A0R0JJ65, C6T4K8_SOYBN, I1JIW0_SOYBN, I1JX12_SOYBN, I1K1J8_SOYBN, I1KMY1_SOYBN, I1KWK6_SOYBN, I1KZ96_SOYBN, I1LV41_SOYBN, I1M760_SOYBN, I1MRJ1_SOYBN, I1MXK4_SOYBN, I1N4S1_SOYBN, K7KMW2_SOYBN, K7L1V4_SOYBN, K7M9T0_SOYBN, K7MGH1_SOYBN -> Mixed, incl. Rix1 complex, and Cleavage in ITS2 between 5.8S rRNA and LSU-rRNA of tricistronic rRNA transcript (SSU-rRNA, 5.8S rRNA, LSU-rRNA)
LOC100811632, LOC100305422, A0A0R0IY93, LOC100804845, A0A368UHI1, I1JPT0_SOYBN, I1L698_SOYBN, I1LBW2_SOYBN, I1LFL9_SOYBN, I1LTP6_SOYBN, I1MS81_SOYBN, I1N4Z1_SOYBN, I1N4Z5_SOYBN, I1N7X2_SOYBN, I1NJE2_SOYBN, I1NJF3_SOYBN, K7MFB5_SOYBN -> Mixed, incl. Pepsin-like domain, plant, and Positive regulation of brassinosteroid mediated signaling pathway
LOC100305422, A0A0R0IY93, LOC100804845, A0A368UHI1, I1JPT0_SOYBN, I1LBW2_SOYBN, I1LTP6_SOYBN, I1MS81_SOYBN, I1N4Z5_SOYBN, I1N7X2_SOYBN, I1NJF3_SOYBN -> Mixed, incl. Multicellular organismal movement, and Pepsin-like domain, plant
LOC100804845, I1JPT0_SOYBN, I1LBW2_SOYBN, I1LTP6_SOYBN, I1NJF3_SOYBN -> Multicellular organismal movement, and Pepsin-like domain, plant
A0A0R0FEU8, A0A0R0FIU5, A0A0R0G149, LOC102664346, A0A0R0JK61, A0A0R0KP40, A0A0R0KYI8, A0A0R0LFV7, LOC100500265, GASA31, C6SWB6_SOYBN, I1JQS1_SOYBN, I1JR75_SOYBN, I1JYS1_SOYBN, I1K7Y8_SOYBN, I1KAS2_SOYBN, I1KH02_SOYBN, I1KMQ3_SOYBN, BZIP87, I1L2L8_SOYBN, I1L3H0_SOYBN, I1L5G0_SOYBN, I1L765_SOYBN, I1L8P4_SOYBN, I1LB72_SOYBN, I1LEG7_SOYBN, I1LEU0_SOYBN, I1LYY5_SOYBN, I1M0Z1_SOYBN, I1M5U7_SOYBN, I1M8L5_SOYBN, I1MHZ3_SOYBN, I1MQ54_SOYBN, I1MSU6_SOYBN, I1MXP8_SOYBN, I1MZI0_SOYBN, I1N0D7_SOYBN, I1N335_SOYBN, I1N985_SOYBN, I1NBT4_SOYBN, I1NFM6_SOYBN, I1NG07_SOYBN, I1NJ42_SOYBN, K7K7T6_SOYBN, K7KHX9_SOYBN, K7KIS3_SOYBN, K7L7X9_SOYBN, K7LL59_SOYBN, K7LM52_SOYBN, K7LWW9_SOYBN, K7N116_SOYBN, K7N3L2_SOYBN, K7N5F2_SOYBN -> Mixed, incl. Peptidyl-threonine dephosphorylation, and Dipeptidylpeptidase IV, N-terminal domain
A0A0R0FIU5, A0A0R0G149, LOC102664346, A0A0R0JK61, A0A0R0KP40, A0A0R0LFV7, GASA31, C6SWB6_SOYBN, I1JQS1_SOYBN, I1JYS1_SOYBN, I1K7Y8_SOYBN, I1KAS2_SOYBN, BZIP87, I1L765_SOYBN, I1L8P4_SOYBN, I1LEG7_SOYBN, I1LYY5_SOYBN, I1M0Z1_SOYBN, I1MHZ3_SOYBN, I1MZI0_SOYBN, I1N0D7_SOYBN, I1N335_SOYBN, I1NG07_SOYBN, K7KHX9_SOYBN, K7KIS3_SOYBN, K7LM52_SOYBN, K7N116_SOYBN, K7N5F2_SOYBN -> Mixed, incl. Peptidyl-threonine dephosphorylation, and Dipeptidylpeptidase IV, N-terminal domain
